Organism: Erigeron canadensis
Source: MapMan bin assignment (PLAZA 5.0)

Fatty acid biosynthesis (175):
ECA233G5524, ECA248G2180, ECA246G2900, ECA238G3171, ECA248G3623, ECA234G1979, ECA248G0929, ECA236G2278, ECA233G3029, ECA238G4477, ECA234G3428, ECA234G1753, ECA234G2987, ECA234G2585, ECA248G0353, ECA247G2565, ECA234G2576, ECA248G1851, ECA236G2994, ECA238G2934, ECA232G2125, ECA236G4945, ECA238G0837, ECA240G1808, ECA247G2195,
ECA240G1927, ECA234G2088, ECA247G0649, ECA276G0008, ECA077G0001, ECA234G4383, ECA247G1828, ECA238G4307, ECA246G1165, ECA234G3100, ECA247G0008, ECA234G2941, ECA233G3735, ECA234G0322, ECA233G2890, ECA240G2254, ECA238G0453, ECA238G4569, ECA233G0939, ECA233G2921, ECA233G1346, ECA248G2790, ECA240G3884, ECA232G3969, ECA234G2898,
ECA232G1190, ECA276G0007, ECA232G2555, ECA233G4303, ECA248G3669, ECA236G1097, ECA234G0740, ECA232G5020, ECA234G0083, ECA247G3083, ECA246G3731, ECA246G2015, ECA234G0911, ECA233G3998, ECA236G2962, ECA236G4813, ECA240G1141, ECA247G3661, ECA276G0002, ECA246G2451, ECA248G1197, ECA236G2995, ECA233G2767, ECA248G2963, ECA248G3708,
ECA232G3766, ECA247G2460, ECA233G2971, ECA238G4746, ECA236G4657, ECA246G2022, ECA246G1176, ECA236G4361, ECA234G3088, ECA234G2027, ECA233G0277, ECA236G3232, ECA248G3413, ECA246G0587, ECA247G3041, ECA248G0161, ECA236G1214, ECA236G0640, ECA236G4161, ECA240G1813, ECA232G2425, ECA247G2845, ECA246G1715, ECA234G2237, ECA233G5093,
ECA248G3757, ECA232G2347, ECA234G4142, ECA232G0685, ECA247G2957, ECA074G0009, ECA247G2520, ECA233G0488, ECA232G4504, ECA238G2651, ECA234G0064, ECA238G4209, ECA234G1182, ECA247G4112, ECA236G4978, ECA238G2309, ECA238G4457, ECA248G0272, ECA240G1138, ECA247G3663, ECA236G4300, ECA233G1466, ECA236G2306, ECA247G2213, ECA236G0411,
ECA234G1987, ECA248G3121, ECA248G3167, ECA246G1064, ECA234G1911, ECA247G3226, ECA236G1817, ECA248G3642, ECA246G0157, ECA233G4917, ECA238G1234, ECA234G0998, ECA236G2409, ECA247G2677, ECA246G1886, ECA236G4093, ECA236G2059, ECA236G2704, ECA232G2440, ECA236G4037, ECA240G2555, ECA234G0259, ECA233G4900, ECA234G4093, ECA240G2788,
ECA233G2529, ECA248G1487, ECA246G4501, ECA248G3632, ECA236G2668, ECA232G1414, ECA234G3450, ECA246G5228, ECA236G4050, ECA238G1928, ECA248G2343, ECA248G1809, ECA236G4905, ECA233G1993, ECA234G1308, ECA247G1609, ECA234G2833, ECA152G0005, ECA232G2842, ECA248G3263, ECA233G1254, ECA246G3487, ECA236G1869, ECA246G3643, ECA240G2114

Glycerolipid biosynthesis (100):
ECA100G0002, ECA170G0004, ECA232G0564, ECA232G0753, ECA232G1245, ECA232G1352, ECA232G1441, ECA232G1827, ECA232G2022, ECA232G2164, ECA232G2227, ECA232G2274, ECA232G2900, ECA232G3004, ECA232G3303, ECA232G3768, ECA232G4877, ECA233G1009, ECA233G1750, ECA233G1798, ECA233G2002, ECA233G3005, ECA233G3620, ECA233G3957, ECA233G4192,
ECA233G4971, ECA233G5252, ECA233G5405, ECA233G5747, ECA233G6112, ECA234G0028, ECA234G0407, ECA234G1007, ECA234G1211, ECA234G1667, ECA234G2071, ECA234G2403, ECA234G2542, ECA234G2739, ECA234G3030, ECA234G4548, ECA236G0171, ECA236G0859, ECA236G1715, ECA236G1890, ECA236G2309, ECA236G2397, ECA236G2612, ECA236G3279, ECA236G3830,
ECA236G3833, ECA236G3950, ECA238G1118, ECA238G1163, ECA238G1532, ECA238G1554, ECA238G1591, ECA238G1707, ECA238G2169, ECA238G3100, ECA238G3768, ECA238G3803, ECA238G3855, ECA238G4024, ECA238G4078, ECA240G0392, ECA240G0700, ECA240G1428, ECA240G1463, ECA240G1902, ECA240G1941, ECA240G2461, ECA240G3299, ECA240G3573, ECA240G4732,
ECA246G0019, ECA246G0776, ECA246G0823, ECA246G0929, ECA246G2468, ECA246G2580, ECA246G2714, ECA246G3214, ECA246G3280, ECA246G4019, ECA246G4277, ECA246G4421, ECA246G5139, ECA247G0468, ECA247G0639, ECA247G1271, ECA247G1796, ECA247G1868, ECA247G2688, ECA247G2989, ECA247G3605, ECA247G4097, ECA248G1266, ECA248G3788, ECA248G3958

Galactolipid and sulfolipid biosynthesis (13):
ECA246G2418, ECA232G3129, ECA240G1715, ECA247G0845, ECA240G3067, ECA236G4033, ECA248G3738, ECA248G3162, ECA248G0513, ECA247G2610, ECA246G0411, ECA246G0815, ECA238G3710

Sphingolipid biosynthesis (32):
ECA238G1424, ECA240G1631, ECA236G3659, ECA234G0677, ECA233G1428, ECA232G0586, ECA246G2584, ECA233G1075, ECA232G4354, ECA233G2123, ECA234G3279, ECA248G1283, ECA234G0459, ECA232G3252, ECA248G3474, ECA233G2677, ECA246G3763, ECA236G4401, ECA246G1766, ECA238G2778, ECA240G1868, ECA236G2478, ECA233G4814, ECA233G4954, ECA233G4630,
ECA248G2845, ECA233G5256, ECA234G3381, ECA236G1719, ECA233G2767, ECA238G1506, ECA246G0036

Phytosterol biosynthesis (38):
ECA232G0089, ECA232G4063, ECA233G0643, ECA233G0813, ECA233G1228, ECA233G2301, ECA233G2930, ECA233G3076, ECA233G4544, ECA233G5208, ECA233G5659, ECA233G5967, ECA233G6063, ECA234G2331, ECA234G3188, ECA234G3998, ECA234G4602, ECA236G1448, ECA236G2101, ECA236G4817, ECA238G4006, ECA240G0861, ECA246G0238, ECA246G0782, ECA246G1574,
ECA246G1704, ECA246G2414, ECA246G2611, ECA246G3440, ECA246G3528, ECA246G3875, ECA246G4709, ECA247G0761, ECA247G0826, ECA247G2500, ECA247G2946, ECA248G1629, ECA248G1979

A biosynthesis (6):
ECA236G4636, ECA246G2474, ECA240G2937, ECA234G0840, ECA240G1426, ECA248G1880

Degradation (144):
ECA232G0273, ECA232G0749, ECA232G0831, ECA232G1522, ECA232G1667, ECA232G1764, ECA232G1895, ECA232G2158, ECA232G2595, ECA232G2874, ECA232G2876, ECA232G3257, ECA232G3614, ECA232G3927, ECA232G4539, ECA232G4763, ECA232G4852, ECA232G4930, ECA232G5025, ECA233G0706, ECA233G0831, ECA233G1066, ECA233G1130, ECA233G1268, ECA233G1914,
ECA233G2024, ECA233G2026, ECA233G2784, ECA233G2902, ECA233G2943, ECA233G2954, ECA233G2966, ECA233G4141, ECA233G4360, ECA233G4945, ECA233G5317, ECA233G5437, ECA233G5667, ECA233G6031, ECA234G0079, ECA234G0082, ECA234G0584, ECA234G0820, ECA234G0845, ECA234G1108, ECA234G1381, ECA234G1564, ECA234G1714, ECA234G2589, ECA234G2944,
ECA234G3234, ECA234G3353, ECA234G3856, ECA234G3897, ECA234G4038, ECA234G4284, ECA234G4326, ECA234G4518, ECA234G4776, ECA236G0063, ECA236G0410, ECA236G0426, ECA236G1124, ECA236G1434, ECA236G1886, ECA236G2392, ECA236G2705, ECA236G3036, ECA236G3152, ECA236G3443, ECA236G3461, ECA236G3833, ECA236G3916, ECA236G4047, ECA236G4397,
ECA236G4578, ECA236G4599, ECA236G4773, ECA238G0177, ECA238G0569, ECA238G1066, ECA238G1651, ECA238G1749, ECA238G2459, ECA238G3042, ECA238G3234, ECA238G3773, ECA238G3779, ECA238G3856, ECA238G4305, ECA238G4696, ECA238G4712, ECA240G0161, ECA240G0761, ECA240G1189, ECA240G1331, ECA240G1358, ECA240G1512, ECA240G1565, ECA240G1982,
ECA240G2121, ECA240G2177, ECA240G2337, ECA240G2933, ECA240G3381, ECA240G3770, ECA240G3969, ECA240G4160, ECA240G4391, ECA240G4485, ECA240G4734, ECA246G0215, ECA246G0836, ECA246G1344, ECA246G1758, ECA246G2589, ECA246G2681, ECA246G2933, ECA246G2983, ECA246G3101, ECA246G5026, ECA247G0362, ECA247G0822, ECA247G1038, ECA247G1219,
ECA247G1980, ECA247G2007, ECA247G2120, ECA247G2267, ECA247G2784, ECA247G3285, ECA247G4097, ECA247G4132, ECA248G1274, ECA248G1641, ECA248G2627, ECA248G2856, ECA248G3644, ECA248G3692, ECA248G3885, ECA248G3896, ECA248G3909, ECA248G3943, ECA248G3975

Trafficking (40):
ECA246G1287, ECA247G0979, ECA246G4711, ECA247G2236, ECA240G3800, ECA240G1856, ECA233G3468, ECA234G4847, ECA232G4627, ECA247G2824, ECA236G0648, ECA236G0995, ECA232G4773, ECA233G5594, ECA234G0995, ECA246G0582, ECA246G2145, ECA233G4499, ECA248G1739, ECA246G5198, ECA246G3509, ECA240G2865, ECA233G4366, ECA232G1536, ECA247G3988,
ECA238G3148, ECA236G1052, ECA240G3075, ECA236G1596, ECA233G1080, ECA233G2957, ECA246G0512, ECA233G6095, ECA233G3743, ECA233G4758, ECA232G3023, ECA240G3656, ECA236G1393, ECA233G4875, ECA233G0196

Droplet-associated activities (35):
ECA232G0945 ECA232G1732 ECA232G1822 ECA232G1944 ECA232G5007 ECA233G2699 ECA233G2751 ECA233G3442 ECA233G3623 ECA233G3967 ECA233G4747 ECA233G4871 ECA234G2299 ECA234G2708 ECA234G2848 ECA236G2860 ECA236G3293 ECA236G4117 ECA236G4752 ECA238G1961 ECA238G2834 ECA238G4159 ECA240G0968 ECA246G0147 ECA246G0726
ECA246G1322 ECA246G2809 ECA246G3720 ECA246G4765 ECA247G0695 ECA247G2510 ECA247G2851 ECA248G2162 ECA248G3703 ECA248G3894

MapMan bin: Lipid metabolism
Identifier: 5
Child terms with annotated genes: Lipid metabolism > fatty acid biosynthesis (175); Lipid metabolism > glycerolipid biosynthesis (100); Lipid metabolism > galactolipid and sulfolipid biosynthesis (13); Lipid metabolism > sphingolipid biosynthesis (32); Lipid metabolism > phytosterol biosynthesis (38); Lipid metabolism > lipid A biosynthesis (6); Lipid metabolism > lipid degradation (144); Lipid metabolism > lipid trafficking (40); Lipid metabolism > lipid droplet-associated activities (35)
